A pathway in Mus musculus.

Steps of the pathway (the order is not curated; it follows the arrows of the diagram):
1. [Fatty acid biosynthesis] -> Fatty acid
2. Fatty acid => Acyl-CoA (catalysed by ACS; "fatty acids are first activated to fatty acyl-CoAs by an acyl-CoA synthetase (ACS) associated with the peroxisomal membrane." [PMID:28523433]; PMID 28523433)
3. Acyl-CoA is linked to Acyl-CoA
4. Acyl-CoA => Fatty alcohol + PFCRD (catalysed by (Far1, Far2); Rhea 52717; PMID 15220348, 28523433)
5. Acyl-CoA + DHAP => Acyl-GnP + Coenzyme A + RCDP2 (catalysed by Gnpat; Rhea 17658; PMID 15687349)
6. Fatty alcohol is linked to Fatty alcohol
7. Acyl-GnP + Fatty alcohol => Alkyl-GnP + Fatty acid + RCDP3 (catalysed by Agps; Rhea 36172; PMID 8399344)
8. Acyl-GnP is linked to Acyl-GnP (catalysed by Dhrs7b; PMID 28523433)
9. Alkyl-GnP is linked to Alkyl-GnP (catalysed by Dhrs7b; PMID 28523433)
10. Alkyl-GnP => LPA-O (catalysed by UNIDENTIFIED, Dhrs7b; Rhea 36176; PMID 28523433)
11. LPA-O + Acyl-CoA => PA-O + Coenzyme A (catalysed by Lpcat1; Rhea 36236)
12. PA-O => DG-O (catalysed by (Lpin3, Lpin1, Lpin2); Rhea 36240; Rhea ID matching based on EC-code overlap.; PMID 20231281)
13. DG-O => PE-O (catalysed by Cept1; Rhea 36188; PMID 10191259)
14. DG-O => PC-O (catalysed by Cept1; Rhea 36180; PMID 10191259)
15. DG-O => GalEAG (catalysed by Ugt8a; Rhea 13094; Reaction does not seem to be represented in Rhea, nor linked from UniProt to Rhea.; PMID 10801776)
16. PE-O => PE-P (catalysed by Tmem189 (Peds1); Rhea 22957; PMID 32209662, 31604315, 33859415)
17. PE-O => Fatty Aldehyde (catalysed by Agmo)
18. PE-P => LPE-P
19. LPE-P => MG-P
20. MG-P => LPA-P
21. LPA-P => PA-P
22. PA-P => DG-Plasmalogen
23. DG-Plasmalogen => PC-Plasmalogen
24. Fatty Aldehyde => Fatty Acid (catalysed by Aldh3a2)
25. PC-O => Fatty Aldehyde (catalysed by Agmo)
26. GalEAG => Seminolipid (catalysed by Gal3st1; Rhea 41745; PMID 8830034)
27. Seminolipid => GalEAG (catalysed by Arsa; Rhea 21301; PMID 237979)
28. Acyl-GnP => LPA (catalysed by Dhrs7b; PMID 28523433)
29. (Pex1, Pex3, Pex16, Pex19) is required for organelle (PMID 28523433)
30. organelle -> Neonatal adrenoleukodystrophy (dashed line)
31. organelle -> Zellweger syndrome (dashed line)
32. Pex5l -> RCDP5 (dashed line)
33. Agps is linked to Agps + RCDP1 + RCDP5 (requires Pex7; stimulated by (Pex5l, Pex7); PMID 28523433)
34. 1-O-alkyl-sn-glycerol => LPA-O (catalysed by Dgkq; Rhea 16938)

Gene products (24): Dhrs7b, Lpin3, Gnpat, Pex1, Agmo, Acad10, Arsa, Aldh3a2, Peds1, Lpcat1, Agps, Pex5l, Pex7, Gal3st1, Lpin1, Dgkq, Ugt8a, Lpin2, Cept1, Far1, Far2, Pex3, Pex16, Pex19

Small molecules: PC-Plasmalogen, DG-O, Acyl-CoA, MG-P, Alkyl-GnP, Fatty acid, LPA, Acyl-GnP, Coenzyme A, Fatty Acid, LPA-P, LPA-O, DG-Plasmalogen, GalEAG, 1-O-alkyl-sn-glycerol, PA-P, PC-O, PE-O, PA-O, PE-P, Fatty Aldehyde, Fatty alcohol, DHAP, Seminolipid, LPE-P

Pathway name: Ether lipid biosynthesis
Organism: Mus musculus. WikiPathways WP5275.
This pathway was inferred from Homo sapiens pathway WP5275.gpml (WP5275_r142523) with a 92.0% conversion rate.
Classified as: rhizomelic chondrodysplasia punctata type 5; rhizomelic chondrodysplasia punctata type 1; lipid metabolic pathway; Zellweger syndrome; rhizomelic chondrodysplasia punctata; rhizomelic chondrodysplasia punctata type 2; classic metabolic pathway; rhizomelic chondrodysplasia punctata type 3; peroxisome biogenesis disorder 1A; Zellweger syndrome pathway; ether lipid metabolic pathway

Ether lipid biosynthesis in humans.

Ether lipids (e.g. plasmalogens), are peroxisome-derived glycerophospholipids where the hydrocarbon chain at the sn-1 position of the glycerol backbone is attached by an ether bond (single bond between carbon and oxygen atom). Ether lipids are used to form non-lamellar inverted hexagonal structures in model membranes (indicating they could facilitate membrane fusion processes). Lipid raft microdomains (cholesterol-rich membrane regions involved in cellular signaling) rely on ether lipids for their organization and stability. [PMID:28523433].

The pathway knowledge depicted in this model stems from Robert C. Murphy, who endorsed version r123734.

Metabolic conversion missing an identifier from Rhea have been visualized with double line thickness.

Linked pathways: Fatty acid biosynthesis
Diagram labels: Required for normal assembly and functions of peroxisomes; Peroxisome; Uncertain if PexRAP is used as transporter, catalyzer, or both.; Endoplasmic reticulum
Notes on components:
- UNIDENTIFIED: Putative EC number as found in RHGEA entry https://www.rhea-db.org/rhea/36175
- Dhrs7b: AKA an acyl/alkyl DHAP reductase; "identified this gene as dhrs7b and renamed the protein PexRAP (for peroxisomal reductase activating PPARγ)" [PMID:28523433]
- ACS: AKA acyl-CoA synthetase; composed of two subunits.
- Gnpat: AKA glyceronephosphate O-acyltransferase
- PE-P: AKA PE-Plasmalogen
- Pex5l: AKA Pex5 long isoform; "While both the long and short Pex5 isoforms recognize PTS1-containing proteins, Pex5L is a co-receptor with Pex7 for the import of PTS2-containing proteins, and its loss results only in impaired PTS2-tagged protein import" [PMID:28523433]. AGPS contains a PTS2 domain (type-2 peroxisomal targeting signal). [PMID:31751594]
- Pex7: AKA peroxisomal import receptor for proteins, including AGPS [PMID:28523433]
- DHAP: aka dihydroxyacetone phosphate
- Far1: AKA fatty acyl-CoA reductase.
- Far2: AKA fatty acyl-CoA reductase.
Literature for components:
- Dhrs7b: PMID 22863804
- Gnpat: PMID 9459311, 9536089
- Arsa: PMID 237979
- Aldh3a2: PMID 25047030
- Ugt8a: PMID 10801776
References:
- Irfan J Lodhi et al. (2012) Inhibiting adipose tissue lipogenesis reprograms thermogenesis and PPARγ activation to decrease diet-induced obesity Cell Metab.. PMID 22863804
- Ofman R et al. (1998) Acyl-CoA:dihydroxyacetonephosphate acyltransferase: cloning of the human cDNA and resolution of the molecular basis in rhizomelic chondrodysplasia punctata type 2. Hum Mol Genet. PMID 9536089
- Han GS et al. (2010) Characterization of the human LPIN1-encoded phosphatidate phosphatase isoforms. J Biol Chem. PMID 20231281
- Henneberry AL et al. (1999) Cloning and expression of a human choline/ethanolaminephosphotransferase: synthesis of phosphatidylcholine and phosphatidylethanolamine. Biochem J. PMID 10191259
- Zomer AW et al. (1993) Ether lipid synthesis: purification and identification of alkyl dihydroxyacetone phosphate synthase from guinea-pig liver. Biochim Biophys Acta. PMID 8399344
- Fujimoto H et al. (2000) Requirement of seminolipid in spermatogenesis revealed by UDP-galactose: Ceramide galactosyltransferase-deficient mice. J Biol Chem. PMID 10801776
- John M. Dean et al. (2018) Structural and functional roles of ether lipids Protein Cell.. PMID 28523433
- Wainberg M et al. (2021) A genome-wide atlas of co-essential modules assigns function to uncharacterized genes. Nat Genet. PMID 33859415
- Werner ER et al. (2020) TheTMEM189gene encodes plasmanylethanolamine desaturase which introduces the characteristic vinyl ether double bond into plasmalogens. Proc Natl Acad Sci U S A. PMID 32209662
- Honke K et al. (1996) Purification and characterization of 3'-phosphoadenosine-5'-phosphosulfate:GalCer sulfotransferase from human renal cancer cells. J Biochem. PMID 8830034
- Ferdinandusse S et al. (2021) An autosomal dominant neurological disorder caused by de novo variants in FAR1 resulting in uncontrolled synthesis of ether lipids. Genet Med. PMID 33239752
- (2025) ACAD10 encodes two orphan enzymes in the ether lipid biosynthetic and salvage pathways 10.1101/2025.09.10.675409.
- Keller MA et al. (2014) A gatekeeper helix determines the substrate specificity of Sjögren-Larsson Syndrome enzyme fatty aldehyde dehydrogenase. Nat Commun. PMID 25047030
- Liu D et al. (2005) Role of dihydroxyacetonephosphate acyltransferase in the biosynthesis of plasmalogens and nonether glycerolipids. J Lipid Res. PMID 15687349
- Yamaguchi S et al. (1975) Deficiency of seminolipid sulphatase activity in brain tissue of metachromatic leucodystrophy. J Neurochem. PMID 237979
- Cheng JB et al. (2004) Mammalian wax biosynthesis. I. Identification of two fatty acyl-Coenzyme A reductases with different substrate specificities and tissue distributions. J Biol Chem. PMID 15220348
- Gallego-García A et al. (2019) A bacterial light response reveals an orphan desaturase for human plasmalogen synthesis. Science. PMID 31604315
- Thai TP et al. (1997) Ether lipid biosynthesis: isolation and molecular characterization of human dihydroxyacetonephosphate acyltransferase. FEBS Lett. PMID 9459311